Vascular smooth muscle contraction - Oncorhynchus kisutch (coho salmon)
KEGG pathway oki04270
Organism: Oncorhynchus kisutch (coho salmon) (Eukaryotes > Animals > Fishes > other Teleostei)
Derived from the reference map by orthology, which does not show that the pathway is active here.
Class: Organismal Systems > Circulatory system

The vascular smooth muscle cell (VSMC) is a highly specialized cell whose principal function is contraction. On contraction, VSMCs shorten, thereby decreasing the diameter of a blood vessel to regulate the blood flow and pressure. The principal mechanisms that regulate the contractile state of VSMCs are changes in cytosolic Ca2+ concentration ([Ca2+]c). In response to vasoconstrictor stimuli, Ca2+ is mobilized from intracellular stores and/or the extracellular space to increase [Ca2+]c in VSMCs. The increase in [Ca2+]c, in turn, activates the Ca2+-CaM-MLCK pathway and stimulates MLC20 phosphorylation, leading to myosin-actin interactions and, hence, the development of contractile force. The sensitivity of contractile myofilaments or MLC20 phosphorylation to Ca2+ can be secondarily modulated by other signaling pathways. During receptor stimulation, the contractile force is greatly enhanced by the inhibition of myosin phosphatase. Rho/Rho kinase, PKC, and arachidonic acid have been proposed to play a pivotal role in this enhancement. The signaling events that mediate relaxation include the removal of a contractile agonist (passive relaxation) and activation of cyclic nucleotide-dependent signaling pathways in the continued presence of a contractile agonist (active relaxation). Active relaxation occurs through the inhibition of both Ca2+ mobilization and myofilament Ca2+ sensitivity in VSMCs.

Interactions and regulation (reference wiring, genes placed by orthology)
- Calcium cation activates calm2a group (calm2a, calm3b, calml4b, calm1, 109908833 [CALM], 109905418 [CALM], 109904758 [CALM], 109899635 [CALM], 109900879 [CALM], 109873760 [CALM], 109894368 [CALM], 116363551 [CALM], 116365188 [CALM], 109908374 [CALM], 109885140 [CALM]).
- calm2a group activates mylk2 group (mylk2, mylk4b, 109898432 [MYLK], 109870693 [MYLK], 109871935 [MYLK], 109893329 [MYLK], 109898091 [MYLK], 109865875 [MYLK], 109874826 [MYLK], 109895488 [MYLK], 109886180 [MYLK], 109865537 [MYLK]).
- mylk2 group activates 109868957 [MYL6] group (109868957 [MYL6], 109891129 [MYL6], 109908313 [MYL6], 109895803 [MYL6], 109891383 [MYL9], 109891943 [MYL9]) by phosphorylation.
- agt activates 109877912 [AGTR1].
- 109877912 [AGTR1] activates 109868066 [GNAQ] group (109868066 [GNAQ], 109876572 [GNAQ], 109892404 [GNAQ], 109902532 [GNAQ], 109895676 [GNAQ], 109897876 [GNA11], 109890384 [GNA11], 109879717 [GNA11]) and gna12a group (gna12a, 109876168 [GNA13], 109870070 [GNA13], 109886145 [GNA13], 109865520 [GNA13]).
- 109868066 [GNAQ] group activates pla2g1b group (pla2g1b, pla2g3, pla2g12b, pla2g4ab, pla2g4f.1, pla2g4aa, 109909428 [PLA2G], 109877064 [PLA2G], 109878434 [PLA2G], 109889298 [PLA2G], 109897603 [PLA2G], 116358891 [PLA2G], 109892249 [PLA2G], 109879864 [PLA2G], 109865954 [PLA2G], 109881937 [PLA2G], 109895093 [PLA2G], 116364344 [PLA2G], 109904849 [PLA2G], 109898161 [PLA2G4], 109899096 [PLA2G4], 109906823 [PLA2G4], 116354066 [PLA2G4], 109884205 [PLA2G6], 116352991 [PLA2G6]) and plcb3 group (plcb3, plcb2, plcb4, 109904135 [PLCB], 109893726 [PLCB], 109886387 [PLCB], 109900969 [PLCB], 109884894 [PLCB], 109866240 [PLCB]).
- pla2g1b group activates Arachidonate.
- plcb3 group activates D-myo-Inositol 1,4,5-trisphosphate and Diacylglycerol.
- D-myo-Inositol 1,4,5-trisphosphate activates itpr1b group (itpr1b, 109898016 [ITPR1], 109891193 [ITPR1], 109895256 [ITPR1], 109889517 [ITPR2], 109866991 [ITPR2], 109869089 [ITPR3], 109907995 [ITPR3]).
- Diacylglycerol activates prkcab group (prkcab, prkce, prkcha, 109889555 [PRKCA], 109865703 [PRKCA], 109876162 [PRKCA], 116366449 [PRKCB], 109886787 [PRKCG], 109897123 [PRKCD], 109891002 [PRKCD], 109891155 [PRKCD], 109895618 [PRKCD], 109869986 [PRKCE], 109898971 [PRKCE], 109893741 [PRKCH], 109910350 [PRKCQ], 109910344 [PRKCQ]).
- prkcab group activates araf group (araf, raf1a, 109896112 [ARAF], 109886565 [BRAF], 116366651 [BRAF], 109869276 [RAF1]).
- araf group activates map2k1 group (map2k1, map2k2a, map2k2b, 109897850 [MAP2K2], 109872320 [MAP2K2]) by phosphorylation.
- map2k1 group activates 109898211 [ERK] group (109898211 [ERK], 109882760 [ERK], 109893105 [ERK], 109881705 [ERK]) by phosphorylation.
- 109898211 [ERK] group activates 109876812 [CALD1] group (109876812 [CALD1], 109896765 [CALD1], 109888920 [CALD1], 109897798 [CALD1], 116359648 [CALD1], 109879111 [CALD1], 109867390 [CALD1]) by phosphorylation.
- gna12a group activates 109896402 [AVPR1A] group (109896402 [AVPR1A], 109897463 [AVPR1A], 109864696 [AVPR1A], 109867512 [AVPR1A]) and arhgef12b group (arhgef12b, arhgef1, arhgef11, 109905382 [ARHGEF12], 109892921 [ARHGEF12], 109908863 [ARHGEF12], 109906608 [ARHGEF1], 109896906 [ARHGEF11]).
- 109896402 [AVPR1A] group activates 109868066 [GNAQ] group.
- arhgef12b group activates rhoca group (rhoca, rhoab, 109868954 [RHOA], 109869057 [RHOA], 109891336 [RHOA], 109892807 [RHOA], 109881405 [RHOA], 109908045 [RHOA]).
- rhoca group activates rock1 group (rock1, rock2a, 109875460 [ROCK1], 109866154 [ROCK2], 109901330 [ROCK2], 109904161 [ROCK2]).
- rock1 group inhibits ppp1cab group (ppp1cab, zmp:0000001167, 109897095 [PPP1C], 109878257 [PPP1C], 116374489 [PPP1C], 109906577 [PPP1C], 109900911 [PPP1C], 109878667 [PPP1C], 109866344 [PPP1C], 109895786 [PPP1C], 109896632 [PPP1R12A], 109910297 [PPP1R12A], 109881399 [PPP1R12A], 109908122 [PPP1R12B], 109889359 [PPP1R12C], 109865734 [PPP1R12C]).
- ppp1cab group inhibits 109868957 [MYL6] group by dephosphorylation.
- L-Noradrenaline activates adra1aa group (adra1aa, adra1ba, 109868578 [ADRA1A], 109873616 [ADRA1A], 109895108 [ADRA1A], 109864813 [ADRA1B], 109880662 [ADRA1B], 109873385 [ADRA1B], 109901067 [ADRA1D], 109894190 [ADRA1D]).
- adra1aa group activates 109868066 [GNAQ] group and gna12a group.
- 20-HETE inhibits kcnma1a group (kcnma1a, s100p, kcnmb3, 109882135 [KCNMA1], 109890060 [KCNMA1], 109899946 [KCNMA1], 109898788 [KCNMB2], 109875397 [KCNMB2], 109872304 [KCNMB2], 109885031 [KCNMB4], 116360540 [KCNMB4]).
- The complex of 109868957 [MYL6] group + myh11a group (myh11a, 109888419 [MYH9s], 116352994 [MYH9s], 109891959 [MYH9s], 109887921 [MYH9s], 109865030 [MYH9s], 109886934 [MYH9s], 109885559 [MYH9s], 109898615 [MYH9s], 109893502 [MYH9s], 109865816 [MYH9s], 109865302 [MYH9s]) binds 109870177 [ACTA2]/109865359 [ACTA2].
- edn1 group (edn1, 109908507 [EDN1], 109901628 [EDN2], 109902273 [EDN2], 109866202 [EDN2], 109903509 [EDN2], 109908631 [EDN2], 116374128 [EDN3]) activates ednra/109881007 [EDNRA]/109901296 [EDNRA].
- ednra/109881007 [EDNRA]/109901296 [EDNRA] activates 109868066 [GNAQ] group and gna12a group.
- avp/109867984 [AVP]/109874079 [AVP] activates 109896402 [AVPR1A] group.
- Adenosine activates adora2ab group (adora2ab, adora2a, adora2b, 109868612 [ADORA2A], 109871728 [ADORA2A], 109872643 [ADORA2B]).
- adora2ab group activates gnas group (gnas, 109889525 [GNAS], 109907814 [GNAS], 109875168 [GNAS]).
- gnas group activates adcy1a group (adcy1a, adcy2b, adcy8, adcy9b, 109872139 [ADCY1], 109875142 [ADCY1], 109881128 [ADCY2], 109902225 [ADCY3], 109864829 [ADCY3], 109866597 [ADCY3], 109870742 [ADCY5], 109868074 [ADCY5], 109869150 [ADCY6], 109869860 [ADCY6], 109907076 [ADCY6], 109907793 [ADCY6], 109881364 [ADCY7], 109881656 [ADCY7], 109881906 [ADCY8], 109880859 [ADCY9], 109880861 [ADCY9]).
- adcy1a group activates 3',5'-Cyclic AMP.
- 3',5'-Cyclic AMP activates prkacba group (prkacba, 109886804 [PKA], 109880753 [PKA], 109871709 [PKA], 109898739 [PKA], 109874831 [PKA]).
- prkacba group activates kcnma1a group.
- prkacba group inhibits mylk2 group and itpr1b group.
- 109908935 [PPP1R14A] group (109908935 [PPP1R14A], 109905493 [PPP1R14A], 109892890 [PPP1R14A], 109872973 [PPP1R14A]) inhibits ppp1cab group.
- 109897746 [CALC] group (109897746 [CALC], 109873175 [CALC], 109894985 [CALC], 109867829 [CALC]) activates ramp1 group (ramp1, 109877228 [CALCRL], 116374132 [CALCRL], 109869535 [CALCRL], 109871401 [CALCRL], 109908094 [CALCRL], 109870737 [CALCRL], 116370492 [RAMP1], 109867578 [RAMP1], 109870971 [RAMP1], 109885189 [RAMP1], 109865941 [RAMP1], 109897600 [RAMP2], 109893335 [RAMP2], 109909865 [RAMP3], 109899014 [RAMP3]).
- ramp1 group activates gnas group.
- adm2b group (adm2b, 109887277 [ADM], 109895417 [ADM], 116356333 [ADM], 109897736 [ADM], 109896698 [ADM2], 109910339 [ADM2]) activates ramp1 group.
- Prostaglandin I2 activates 109905419 [PTGIR]/109909706 [PTGIR].
- 109905419 [PTGIR]/109909706 [PTGIR] activates gnas group.
- 14,15-EET/11,12-EET/8,9-EET activates kcnma1a group.
- The complex of myh11a group + 109868957 [MYL6] group dissociates from 109870177 [ACTA2]/109865359 [ACTA2].
- nppa/109869588 [NPPA]/109908537 [NPPA] activates 109875808 [NPR1] group (109875808 [NPR1], 109901951 [NPR1], 109907461 [NPR1], 109908026 [NPR1]).
- 109875808 [NPR1] group activates 3',5'-Cyclic GMP.
- 3',5'-Cyclic GMP activates prkg1b group (prkg1b, 109889943 [PRKG1], 109865573 [PRKG1], 109899108 [PRKG1]).
- prkg1b group activates kcnma1a group and ppp1cab group.
- nppc group (nppc, nppcl, 109901516 [NPPC], 109883112 [NPPC]) activates 109867948 [NPR2]/109873703 [NPR2]/109866679 [NPR2].
- Nitric oxide activates gucy1a2 group (gucy1a2, gucy1a1, gucy1b2, gucy1b1, 109909489 [GUCY1A], 109893862 [GUCY1A], 109909340 [GUCY1B]).
- gucy1a2 group activates 3',5'-Cyclic GMP.

Genes
- 109868578: alpha-1A adrenergic receptor-like [K04135]
- adra1aa (109871907): alpha-1A adrenergic receptor-like [K04135]
- 109873616: alpha-1A adrenergic receptor-like [K04135]
- 109895108: alpha-1A adrenergic receptor-like [K04135]
- adra1ba (109892185): alpha-1A adrenergic receptor [K04136]
- 109864813: alpha-1A adrenergic receptor isoform X1 [K04136]
- 109880662: alpha-1A adrenergic receptor [K04136]
- 109873385: alpha-1A adrenergic receptor-like [K04136]
- 109901067: alpha-1D adrenergic receptor [K04137]
- 109894190: alpha-1D adrenergic receptor-like [K04137]
- agt (109870483): angiotensinogen [K09821]
- 109877912: type-1 angiotensin II receptor-like [K04166]
- 109908507: endothelin-1-like [K16366]
- edn1 (109904673): endothelin-1 [K16366]
- 109901628: endothelin-2-like [K16367]
- 109902273: endothelin-2-like [K16367]
- 109866202: endothelin-1-like [K16367]
- 109903509: endothelin-2 [K16367]
- 109908631: endothelin-2-like [K16367]
- 116374128: uncharacterized protein LOC116374128 [K05227]
- ednra (109885651): endothelin-1 receptor [K04197]
- 109881007: endothelin receptor type B-like [K04197]
- 109901296: endothelin receptor type B [K04197]
- 109867984: vasotocin-neurophysin VT 1 [K05242]
- avp (109872415): vasotocin-neurophysin VT 2 [K05242]
- 109874079: vasotocin-neurophysin VT 1 [K05242]
- 109896402: arg8-vasotocin receptor [K04226]
- 109897463: arg8-vasotocin receptor [K04226]
- 109864696: arg8-vasotocin receptor-like [K04226]
- 109867512: arg8-vasotocin receptor-like [K04226]
- 109868066: guanine nucleotide-binding protein G(q) subunit alpha [K04634]
- 109876572: guanine nucleotide-binding protein G(q) subunit alpha [K04634]
- 109892404: guanine nucleotide-binding protein G(q) subunit alpha [K04634]
- 109902532: guanine nucleotide-binding protein G(q) subunit alpha [K04634]
- 109895676: guanine nucleotide-binding protein G(q) subunit alpha [K04634]
- 109897876: guanine nucleotide-binding protein subunit alpha-11 [K04635]
- 109890384: guanine nucleotide-binding protein subunit alpha-11 [K04635]
- 109879717: guanine nucleotide-binding protein subunit alpha-11 [K04635]
- 109909428: secretory phospholipase A2 [K01047; EC 3.1.1.4]
- 109877064: secretory phospholipase A2 [K01047; EC 3.1.1.4]
- pla2g1b (109878424): secretory phospholipase A2 [K01047; EC 3.1.1.4]
- 109878434: secretory phospholipase A2 [K01047; EC 3.1.1.4]
- 109889298: secretory phospholipase A2 [K01047; EC 3.1.1.4]
- 109897603: secretory phospholipase A2 [K01047; EC 3.1.1.4]
- 116358891: secretory phospholipase A2 [K01047; EC 3.1.1.4]
- pla2g3 (109891715): secretory phospholipase A2 [K01047; EC 3.1.1.4]
- 109892249: secretory phospholipase A2 [K01047; EC 3.1.1.4]
- 109879864: secretory phospholipase A2 [K01047; EC 3.1.1.4]
- 109865954: secretory phospholipase A2 [K01047; EC 3.1.1.4]
- 109881937: secretory phospholipase A2 [K01047; EC 3.1.1.4]
- 109895093: secretory phospholipase A2 [K01047; EC 3.1.1.4]
- pla2g12b (109882801): secretory phospholipase A2 [K01047; EC 3.1.1.4]
- 116364344: secretory phospholipase A2 [K01047; EC 3.1.1.4]
- 109904849: secretory phospholipase A2 [K01047; EC 3.1.1.4]
- pla2g4ab (109902883): cytosolic phospholipase A2 [K16342; EC 3.1.1.4]
- pla2g4f.1 (109889895): cytosolic phospholipase A2 [K16342; EC 3.1.1.4]
- 109898161: cytosolic phospholipase A2 [K16342; EC 3.1.1.4]
- 109899096: cytosolic phospholipase A2 [K16342; EC 3.1.1.4]
- 109906823: cytosolic phospholipase A2 [K16342; EC 3.1.1.4]
- 116354066: cytosolic phospholipase A2 [K16342; EC 3.1.1.4]
- pla2g4aa (109871574): cytosolic phospholipase A2 [K16342; EC 3.1.1.4]
- 109884205: calcium-independent phospholipase A2 [K16343; EC 3.1.1.4]
- 116352991: calcium-independent phospholipase A2 [K16343; EC 3.1.1.4]
- 109882135: calcium-activated potassium channel subunit alpha-1 isoform X1 [K04936]
- 109890060: calcium-activated potassium channel subunit alpha-1-like isoform X1 [K04936]
- 109899946: calcium-activated potassium channel subunit alpha-1 isoform X1 [K04936]
- kcnma1a (109899813): calcium-activated potassium channel subunit alpha-1 isoform X1 [K04936]
- 109898788: calcium-activated potassium channel subunit beta-2-like [K04938]
- 109875397: calcium-activated potassium channel subunit beta-2-like [K04938]
- 109872304: calcium-activated potassium channel subunit beta-2-like [K04938]
- s100p (109902647): calcium-activated potassium channel subunit beta-2 [K04938]
- kcnmb3 (109875396): calcium-activated potassium channel subunit beta-3-like [K04939]
- 109885031: calcium-activated potassium channel subunit beta-4-like [K04941]
- 116360540: calcium-activated potassium channel subunit beta-4-like [K04941]
- 109882530: LOW QUALITY PROTEIN: voltage-dependent L-type calcium channel subunit alpha-1C-like [K04850]
- 109869746: voltage-dependent L-type calcium channel subunit alpha-1D-like [K04851]
- 109891346: voltage-dependent L-type calcium channel subunit alpha-1D-like isoform X1 [K04851]
- 109907825: voltage-dependent L-type calcium channel subunit alpha-1D-like isoform X1 [K04851]
- 109892681: voltage-dependent L-type calcium channel subunit alpha-1D-like isoform X1 [K04851]
- 109869700: voltage-dependent L-type calcium channel subunit alpha-1F-like [K04853]
- 109869670: dihydropyridine-sensitive L-type skeletal muscle calcium channel subunit alpha-1 isoform X1 [K04857]
- 109891316: dihydropyridine-sensitive L-type skeletal muscle calcium channel subunit alpha-1-like [K04857]
- 109885052: LOW QUALITY PROTEIN: voltage-dependent L-type calcium channel subunit alpha-1F-like [K04857]
- 109899957: dihydropyridine-sensitive L-type skeletal muscle calcium channel subunit alpha-1-like [K04857]
- 109908833: calmodulin [K02183]
- 109905418: calmodulin [K02183]
- calm2a (109889822): calmodulin-2 isoform X2 [K02183]
- 109904758: calmodulin-alpha-like [K02183]
- 109899635: calmodulin [K02183]
- 109900879: calmodulin [K02183]
- calm3b (109872803): calmodulin [K02183]
- 109873760: calmodulin isoform X2 [K02183]
- 109894368: calmodulin [K02183]
- 116363551: calmodulin-like protein 4 [K02183]
- 116365188: calmodulin-like protein 4 [K02183]
- 109908374: calmodulin [K02183]
- calml4b (109867329): calmodulin-like protein 4 [K02183]
- 109885140: calmodulin-like protein 4 [K02183]
- calm1 (109904201): calmodulin-1 [K02183]
- mylk2 (109869410): myosin light chain kinase 2, skeletal/cardiac muscle isoform X1 [K00907; EC 2.7.11.18]
- 109898432: myosin light chain kinase, smooth muscle isoform X1 [K00907; EC 2.7.11.18]
- 109870693: myosin light chain kinase, smooth muscle isoform X1 [K00907; EC 2.7.11.18]
- 109871935: myosin light chain kinase 2, skeletal/cardiac muscle [K00907; EC 2.7.11.18]
- 109893329: myosin light chain kinase, smooth muscle-like [K00907; EC 2.7.11.18]
- 109898091: myosin light chain kinase 3-like isoform X1 [K00907; EC 2.7.11.18]
- 109865875: myosin light chain kinase, smooth muscle isoform X1 [K00907; EC 2.7.11.18]
- mylk4b (109881317): myosin light chain kinase family member 4-like isoform X2 [K00907; EC 2.7.11.18]
- 109874826: myosin light chain kinase 2, skeletal/cardiac muscle isoform X1 [K00907; EC 2.7.11.18]
- 109895488: myosin light chain kinase 3 isoform X1 [K00907; EC 2.7.11.18]
- 109886180: myosin light chain kinase 3-like isoform X1 [K00907; EC 2.7.11.18]
- 109865537: myosin light chain kinase, smooth muscle [K00907; EC 2.7.11.18]
- 109868957: myosin light polypeptide 6 isoform X1 [K12751]
- 109891129: myosin light polypeptide 6 isoform X1 [K12751]
- 109908313: myosin light polypeptide 6-like isoform X2 [K12751]
- 109895803: myosin light polypeptide 6 isoform X1 [K12751]
- 109891383: myosin regulatory light polypeptide 9-like [K12755]
- 109891943: myosin regulatory light polypeptide 9 [K12755]
- 109888419: myosin-9-like isoform X1 [K10352]
- 116352994: LOW QUALITY PROTEIN: myosin-11-like [K10352]
- 109891959: myosin-10 isoform X1 [K10352]
- 109887921: myosin-9-like isoform X1 [K10352]
- 109865030: myosin-10-like isoform X1 [K10352]
- 109886934: myosin-11-like isoform X1 [K10352]
- 109885559: myosin-11-like isoform X1 [K10352]
- 109898615: myosin-10-like isoform X1 [K10352]
- 109893502: myosin-9 isoform X1 [K10352]
- 109865816: myosin-9 isoform X1 [K10352]
- 109865302: myosin-10 isoform X1 [K10352]
- myh11a (109885251): myosin-11-like isoform X1 [K10352]
- plcb3 (109896842): 1-phosphatidylinositol 4,5-bisphosphate phosphodiesterase beta-3 isoform X1 [K05858; EC 3.1.4.11]
- 109904135: 1-phosphatidylinositol 4,5-bisphosphate phosphodiesterase beta-1-like [K05858; EC 3.1.4.11]
- plcb2 (109903173): 1-phosphatidylinositol 4,5-bisphosphate phosphodiesterase beta-2 [K05858; EC 3.1.4.11]
- 109893726: 1-phosphatidylinositol 4,5-bisphosphate phosphodiesterase beta-1 [K05858; EC 3.1.4.11]
- 109886387: LOW QUALITY PROTEIN: 1-phosphatidylinositol 4,5-bisphosphate phosphodiesterase beta-3-like [K05858; EC 3.1.4.11]
- 109900969: 1-phosphatidylinositol 4,5-bisphosphate phosphodiesterase beta-1 isoform X1 [K05858; EC 3.1.4.11]
- 109884894: 1-phosphatidylinositol 4,5-bisphosphate phosphodiesterase beta-1-like [K05858; EC 3.1.4.11]
- 109866240: 1-phosphatidylinositol 4,5-bisphosphate phosphodiesterase beta-4-like [K05858; EC 3.1.4.11]
- plcb4 (109900392): LOW QUALITY PROTEIN: 1-phosphatidylinositol 4,5-bisphosphate phosphodiesterase beta-4 [K05858; EC 3.1.4.11]
- 109898016: inositol 1,4,5-trisphosphate receptor type 1 isoform X2 [K04958]
- itpr1b (109891520): inositol 1,4,5-trisphosphate receptor type 1 isoform X1 [K04958]
- 109891193: inositol 1,4,5-trisphosphate receptor type 1-like isoform X1 [K04958]
- 109895256: inositol 1,4,5-trisphosphate receptor type 1 isoform X1 [K04958]
- 109889517: inositol 1,4,5-trisphosphate receptor type 2 isoform X1 [K04959]
- 109866991: inositol 1,4,5-trisphosphate receptor type 2 isoform X1 [K04959]
- 109869089: inositol 1,4,5-trisphosphate receptor type 3-like isoform X1 [K04960]
- 109907995: inositol 1,4,5-trisphosphate receptor type 3 [K04960]
- 109889555: protein kinase C alpha type isoform X1 [K02677; EC 2.7.11.13]
- prkcab (116359989): protein kinase C alpha type-like isoform X1 [K02677; EC 2.7.11.13]
- 109865703: protein kinase C alpha type-like [K02677; EC 2.7.11.13]
- 109876162: protein kinase C alpha type-like isoform X1 [K02677; EC 2.7.11.13]
- 116366449: protein kinase C beta type [K19662; EC 2.7.11.13]
- 109886787: protein kinase C beta type-like [K19663; EC 2.7.11.13]
- 109897123: protein kinase C delta type-like [K06068; EC 2.7.11.13]
- 109891002: protein kinase C delta type isoform X1 [K06068; EC 2.7.11.13]
- 109891155: protein kinase C delta type-like [K06068; EC 2.7.11.13]
- 109895618: protein kinase C delta type isoform X2 [K06068; EC 2.7.11.13]
- prkce (109870171): protein kinase C epsilon type [K18050; EC 2.7.11.13]
- 109869986: protein kinase C epsilon type-like [K18050; EC 2.7.11.13]
- 109898971: protein kinase C epsilon type [K18050; EC 2.7.11.13]
- 109893741: protein kinase C eta type isoform X1 [K18051; EC 2.7.11.13]
- prkcha (109904112): protein kinase C eta type isoform X1 [K18051; EC 2.7.11.13]
- 109910350: protein kinase C theta type-like [K18052; EC 2.7.11.13]
- 109910344: protein kinase C theta type [K18052; EC 2.7.11.13]
- araf (109882485): serine/threonine-protein kinase A-Raf-like [K08845; EC 2.7.11.1]
- 109896112: serine/threonine-protein kinase A-Raf-like isoform X1 [K08845; EC 2.7.11.1]
- 109886565: serine/threonine-protein kinase B-raf isoform X1 [K04365; EC 2.7.11.1]
- 116366651: serine/threonine-protein kinase B-raf-like isoform X1 [K04365; EC 2.7.11.1]
- 109869276: RAF proto-oncogene serine/threonine-protein kinase [K04366; EC 2.7.11.1]
- raf1a (109907765): RAF proto-oncogene serine/threonine-protein kinase isoform X1 [K04366; EC 2.7.11.1]
- map2k1 (109883542): dual specificity mitogen-activated protein kinase kinase 1 [K04368; EC 2.7.12.2]
- 109897850: dual specificity mitogen-activated protein kinase kinase 2-like [K04369; EC 2.7.12.2]
- 109872320: dual specificity mitogen-activated protein kinase kinase 2 isoform X2 [K04369; EC 2.7.12.2]
- map2k2a (109902503): dual specificity mitogen-activated protein kinase kinase 2 isoform X1 [K04369; EC 2.7.12.2]
- map2k2b (109874662): dual specificity mitogen-activated protein kinase kinase 2-like [K04369; EC 2.7.12.2]
- 109898211: mitogen-activated protein kinase 1 [K04371; EC 2.7.11.24]
- 109882760: mitogen-activated protein kinase 1-like isoform X1 [K04371; EC 2.7.11.24]
- 109893105: mitogen-activated protein kinase 1-like [K04371; EC 2.7.11.24]
- 109881705: mitogen-activated protein kinase 1 isoform X1 [K04371; EC 2.7.11.24]
- 109876812: non-muscle caldesmon-like isoform X1 [K12327]
- 109896765: non-muscle caldesmon isoform X1 [K12327]
- 109888920: caldesmon isoform X1 [K12327]
- 109897798: non-muscle caldesmon-like isoform X1 [K12327]
- 116359648: non-muscle caldesmon-like isoform X1 [K12327]
- 109879111: non-muscle caldesmon-like isoform X1 [K12327]
- 109867390: non-muscle caldesmon isoform X1 [K12327]
- 109870177: actin, aortic smooth muscle [K12313]
- 109865359: actin, aortic smooth muscle [K12313]
- 109908935: protein phosphatase 1 regulatory subunit 14A-like [K12328]
- 109905493: protein phosphatase 1 regulatory subunit 14A isoform X2 [K12328]
- 109892890: protein phosphatase 1 regulatory subunit 14A-like [K12328]
- 109872973: protein phosphatase 1 regulatory subunit 14A [K12328]
- 109897095: serine/threonine-protein phosphatase PP1-beta catalytic subunit isoform X2 [K06269; EC 3.1.3.16]
- 109878257: serine/threonine-protein phosphatase PP1-gamma catalytic subunit [K06269; EC 3.1.3.16]
- 116374489: serine/threonine-protein phosphatase alpha-2 isoform-like [K06269; EC 3.1.3.16]
- 109906577: serine/threonine-protein phosphatase PP1-beta catalytic subunit-like [K06269; EC 3.1.3.16]
- 109900911: serine/threonine-protein phosphatase PP1-beta catalytic subunit-like [K06269; EC 3.1.3.16]
- ppp1cab (109865607): serine/threonine-protein phosphatase alpha-2 isoform [K06269; EC 3.1.3.16]
- 109878667: serine/threonine-protein phosphatase alpha-2 isoform-like [K06269; EC 3.1.3.16]
- 109866344: serine/threonine-protein phosphatase PP1-beta catalytic subunit [K06269; EC 3.1.3.16]
- 109895786: serine/threonine-protein phosphatase PP1-gamma catalytic subunit-like [K06269; EC 3.1.3.16]
- 109896632: protein phosphatase 1 regulatory subunit 12A-like isoform X1 [K06270]
- 109910297: protein phosphatase 1 regulatory subunit 12A-like isoform X1 [K06270]
- 109881399: protein phosphatase 1 regulatory subunit 12A-like isoform X1 [K06270]
- zmp:0000001167 (109882082): protein phosphatase 1 regulatory subunit 12A-like isoform X1 [K06270]
- 109908122: protein phosphatase 1 regulatory subunit 12B isoform X1 [K12329]
- 109889359: protein phosphatase 1 regulatory subunit 12C-like isoform X1 [K17457]
- 109865734: protein phosphatase 1 regulatory subunit 12C isoform X1 [K17457]
- gna12a (109885709): guanine nucleotide-binding protein subunit alpha-12 [K04346]
- 109876168: guanine nucleotide-binding protein subunit alpha-13 [K04639]
- 109870070: guanine nucleotide-binding protein subunit alpha-13 isoform X1 [K04639]
- 109886145: guanine nucleotide-binding protein subunit alpha-13 [K04639]
- 109865520: guanine nucleotide-binding protein subunit alpha-13-like [K04639]
- 109905382: rho guanine nucleotide exchange factor 12 isoform X1 [K07532]
- 109892921: rho guanine nucleotide exchange factor 12-like isoform X1 [K07532]
- arhgef12b (109872638): rho guanine nucleotide exchange factor 12 isoform X2 [K07532]
- 109908863: rho guanine nucleotide exchange factor 12-like isoform X1 [K07532]
- 109906608: rho guanine nucleotide exchange factor 1-like [K12330]
- arhgef1 (109881774): rho guanine nucleotide exchange factor 1-like isoform X1 [K12330]
- 109896906: rho guanine nucleotide exchange factor 11 isoform X3 [K12331]
- arhgef11 (109906396): rho guanine nucleotide exchange factor 11-like isoform X1 [K12331]
- 109868954: rho-related GTP-binding protein RhoA-B-like [K04513]
- 109869057: rho-related GTP-binding protein RhoA-C [K04513]
- rhoca (109890848): rho-related GTP-binding protein RhoA-D [K04513]
- 109891336: transforming protein RhoA [K04513]
- 109892807: transforming protein RhoA-like [K04513]
- 109881405: rho-related GTP-binding protein RhoA-C-like [K04513]
- rhoab (109907845): rho-related GTP-binding protein RhoA-B [K04513]
- 109908045: rho-related GTP-binding protein RhoA-C-like isoform X2 [K04513]
- 109875460: rho-associated protein kinase 1 isoform X1 [K04514; EC 2.7.11.39]
- rock1 (109871603): rho-associated protein kinase 1 isoform X1 [K04514; EC 2.7.11.39]
- 109866154: rho-associated protein kinase 2-like isoform X1 [K17388; EC 2.7.11.39]
- rock2a (109894400): rho-associated protein kinase 2-like isoform X1 [K17388; EC 2.7.11.39]
- 109901330: rho-associated protein kinase 2-like isoform X1 [K17388; EC 2.7.11.39]
- 109904161: rho-associated protein kinase 2-like isoform X1 [K17388; EC 2.7.11.39]
- 109868612: adenosine receptor A2b-like [K04266]
- 109871728: adenosine receptor A2b-like [K04266]
- adora2ab (109873705): adenosine receptor A2b [K04266]
- adora2a (109895776): adenosine receptor A2a [K04266]
- adora2b (109892130): adenosine receptor A2b [K04267]
- 109872643: adenosine receptor A2b-like [K04267]
- 109905419: prostacyclin receptor-like [K04263]
- 109909706: prostacyclin receptor-like [K04263]
- 109897746: calcitonin gene-related peptide-like isoform X1 [K12332]
- 109873175: calcitonin-1-like isoform X1 [K12332]
- 109894985: calcitonin-1 isoform X1 [K12332]
- 109867829: calcitonin-1-like isoform X1 [K12332]
- 109887277: ADM-like [K12333]
- 109895417: ADM [K12333]
- 116356333: ADM-like [K12333]
- 109897736: ADM [K12333]
- adm2b (109867633): protein ADM2 [K25343]
- 109896698: protein ADM2-like [K25343]
- 109910339: protein ADM2 [K25343]
- 109877228: calcitonin gene-related peptide type 1 receptor-like [K04577]
- 116374132: calcitonin gene-related peptide type 1 receptor-like [K04577]
- 109869535: calcitonin gene-related peptide type 1 receptor-like [K04577]
- 109871401: calcitonin gene-related peptide type 1 receptor isoform X1 [K04577]
- 109908094: calcitonin gene-related peptide type 1 receptor [K04577]
- 109870737: calcitonin gene-related peptide type 1 receptor-like [K04577]
- 116370492: receptor activity-modifying protein 1-like [K08447]
- 109867578: receptor activity-modifying protein 1-like isoform X2 [K08447]
- 109870971: uncharacterized protein LOC109870971 [K08447]
- ramp1 (109871411): receptor activity-modifying protein 1 [K08447]
- 109885189: receptor activity-modifying protein 1 isoform X1 [K08447]
- 109865941: receptor activity-modifying protein 1 [K08447]
- 109897600: receptor activity-modifying protein 1-like [K08448]
- 109893335: receptor activity-modifying protein 1 isoform X1 [K08448]
- 109909865: receptor activity-modifying protein 3-like [K08449]
- 109899014: receptor activity-modifying protein 3-like isoform X1 [K08449]
- gnas (109869198): guanine nucleotide-binding protein G(s) subunit alpha [K04632]
- 109889525: guanine nucleotide-binding protein G(s) subunit alpha [K04632]
- 109907814: guanine nucleotide-binding protein G(s) subunit alpha [K04632]
- 109875168: guanine nucleotide-binding protein G(s) subunit alpha [K04632]
- adcy1a (109886998): adenylate cyclase 1 [K08041; EC 4.6.1.1]
- 109872139: adenylate cyclase 1 [K08041; EC 4.6.1.1]
- 109875142: adenylate cyclase 1 [K08041; EC 4.6.1.1]
- 109881128: adenylate cyclase 2 [K08042; EC 4.6.1.1]
- adcy2b (109908625): adenylate cyclase 2 [K08042; EC 4.6.1.1]
- 109902225: adenylate cyclase 3 [K08043; EC 4.6.1.1]
- 109864829: adenylate cyclase 3 [K08043; EC 4.6.1.1]
- 109866597: adenylate cyclase 3 [K08043; EC 4.6.1.1]
- 109870742: adenylate cyclase 5 [K08045; EC 4.6.1.1]
- 109868074: adenylate cyclase 5 [K08045; EC 4.6.1.1]
- 109869150: adenylate cyclase 6 [K08046; EC 4.6.1.1]
- 109869860: adenylate cyclase 6 [K08046; EC 4.6.1.1]
- 109907076: adenylate cyclase 6 [K08046; EC 4.6.1.1]
- 109907793: adenylate cyclase 6 [K08046; EC 4.6.1.1]
- 109881364: adenylate cyclase 7 [K08047; EC 4.6.1.1]
- 109881656: adenylate cyclase 7 [K08047; EC 4.6.1.1]
- 109881906: adenylate cyclase 8 [K08048; EC 4.6.1.1]
- adcy8 (109875096): adenylate cyclase type 8 isoform X1 [K08048; EC 4.6.1.1]
- adcy9b (109878239): adenylate cyclase type 9 [K08049; EC 4.6.1.1]
- 109880859: adenylate cyclase 9 [K08049; EC 4.6.1.1]
- 109880861: adenylate cyclase 9 [K08049; EC 4.6.1.1]
- 109886804: cAMP-dependent protein kinase catalytic subunit alpha-like [K04345; EC 2.7.11.11]
- 109880753: cAMP-dependent protein kinase catalytic subunit alpha-like isoform X1 [K04345; EC 2.7.11.11]
- 109871709: cAMP-dependent protein kinase catalytic subunit beta-like isoform X1 [K04345; EC 2.7.11.11]
- 109898739: cAMP-dependent protein kinase catalytic subunit alpha isoform X1 [K04345; EC 2.7.11.11]
- prkacba (109866517): cAMP-dependent protein kinase catalytic subunit beta isoform X1 [K04345; EC 2.7.11.11]
- 109874831: cAMP-dependent protein kinase catalytic subunit beta isoform X1 [K04345; EC 2.7.11.11]
- nppa (109869470): natriuretic peptides A [K12334]
- 109869588: ventricular natriuretic peptide [K12334]
- 109908537: ventricular natriuretic peptide-like [K12334]
- 109875808: atrial natriuretic peptide receptor 1 [K12323; EC 4.6.1.2]
- 109901951: atrial natriuretic peptide receptor 1-like [K12323; EC 4.6.1.2]
- 109907461: atrial natriuretic peptide receptor 1-like [K12323; EC 4.6.1.2]
- 109908026: atrial natriuretic peptide receptor 1 [K12323; EC 4.6.1.2]
- nppc (109888568): C-type natriuretic peptide [K12336]
- nppcl (109901460): C-type natriuretic peptide 1 [K12336]
- 109901516: C-type natriuretic peptide 4-like [K12336]
- 109883112: C-type natriuretic peptide 1 [K12336]
- 109867948: atrial natriuretic peptide receptor 2-like [K12324; EC 4.6.1.2]
- 109873703: atrial natriuretic peptide receptor 2 [K12324; EC 4.6.1.2]
- 109866679: atrial natriuretic peptide receptor 2 [K12324; EC 4.6.1.2]
- 109889943: cGMP-dependent protein kinase 1 isoform X1 [K07376; EC 2.7.11.12]
- prkg1b (109870242): cGMP-dependent protein kinase 1 isoform X2 [K07376; EC 2.7.11.12]
- 109865573: cGMP-dependent protein kinase 1 isoform X2 [K07376; EC 2.7.11.12]
- 109899108: cGMP-dependent protein kinase 1-like isoform X1 [K07376; EC 2.7.11.12]
- gucy1a2 (109906120): guanylate cyclase soluble subunit alpha [K12318; EC 4.6.1.2]
- gucy1a1 (109900331): guanylate cyclase soluble subunit alpha-1 [K12318; EC 4.6.1.2]
- 109909489: guanylate cyclase soluble subunit alpha [K12318; EC 4.6.1.2]
- 109893862: guanylate cyclase soluble subunit alpha [K12318; EC 4.6.1.2]
- 109909340: guanylate cyclase soluble subunit beta [K12319; EC 4.6.1.2]
- gucy1b2 (109879657): guanylate cyclase soluble subunit beta [K12319; EC 4.6.1.2]
- gucy1b1 (109901045): guanylate cyclase soluble subunit beta-1 isoform X1 [K12319; EC 4.6.1.2]

Compounds on the reference map, across all species
Calcium cation; Diacylglycerol; Adenosine; Arachidonate; Potassium cation; Nitric oxide; L-Noradrenaline; 3',5'-Cyclic AMP; 3',5'-Cyclic GMP; D-myo-Inositol 1,4,5-trisphosphate; Prostaglandin I2; 20-HETE; 5,6-EET; 8,9-EET; 11,12-EET; 14,15-EET

Related pathways
- Arachidonic acid metabolism; Calcium signaling pathway
